Adenosylcobalamin biosynthesis in Mycobacterium bohemicum

Class: Cofactor biosynthesis. Proteins placed by automatic annotation (unreviewed entries).

Sub-pathway: cob(II)yrinate a,c-diamide from precorrin-2 (aerobic route)
Step 9 of 10: hydrogenobyrinic acid a,c-diamide synthase (glutamine-hydrolyzing) (EC 6.3.5.9). Genes: cobB (AWB93_10935, A0A1X1R6C9)
  hydrogenobyrinate + 2 L-glutamine + 2 ATP + 2 H2O = hydrogenobyrinate a,c-diamide + 2 L-glutamate + 2 ADP + 2 phosphate + 2 H(+) [RHEA:12544]

Sub-pathway: adenosylcobalamin from cob(II)yrinate a,c-diamide
Step 2 of 7: corrinoid adenosyltransferase (EC 2.5.1.17). Genes: AWB93_23570 (A0A1X1QXI1)
  2 cob(II)yrinate a,c diamide + reduced [electron-transfer flavoprotein] + 2 ATP = 2 adenosylcob(III)yrinate a,c-diamide + 2 triphosphate + oxidized [electron-transfer flavoprotein] + 3 H(+) [RHEA:11528]
  2 cob(II)alamin + reduced [electron-transfer flavoprotein] + 2 ATP = 2 adenosylcob(III)alamin + 2 triphosphate + oxidized [electron-transfer flavoprotein] + 3 H(+) [RHEA:28671]
Step 5 of 7: adenosylcobinamide-phosphate guanylyltransferase (EC 2.7.7.62); adenosylcobinamide kinase (EC 2.7.1.156). Genes: AWB93_18730 (A0A1X1QZY1)
  adenosylcob(III)inamide phosphate + GTP + H(+) = adenosylcob(III)inamide-GDP + diphosphate [RHEA:22712]
  adenosylcob(III)inamide + ATP = adenosylcob(III)inamide phosphate + ADP + H(+) [RHEA:15769]
  adenosylcob(III)inamide + GTP = adenosylcob(III)inamide phosphate + GDP + H(+) [RHEA:15765]
Step 7 of 7: adenosylcobinamide-GDP ribazoletransferase (EC 2.7.8.26). Genes: cobS (AWB93_18720, A0A1X1R011)
  alpha-ribazole + adenosylcob(III)inamide-GDP = adenosylcob(III)alamin + GMP + H(+) [RHEA:16049]
  alpha-ribazole 5'-phosphate + adenosylcob(III)inamide-GDP = adenosylcob(III)alamin 5'-phosphate + GMP + H(+) [RHEA:23560]

Not placed at a step:
Other members. Genes: cobD (AWB93_18515, A0A1X1QZV5), AWB93_11440 (A0A1X1R421), AWB93_11465 (A0A1X1R472), AWB93_11470 (A0A1X1R4H7), AWB93_11435 (A0A1X1R4J5), AWB93_11430 (A0A1X1R4Q2), cobQ (AWB93_10765, A0A1X1R6A6)
